Organism: Bipolaris maydis ATCC 48331. Proteins placed by automatic annotation (unreviewed entries).

Sub-pathway: myo-inositol from D-glucose 6-phosphate
Step 1 of 2: inositol-3-phosphate synthase (EC 5.5.1.4). Genes: COCC4DRAFT_82610 (N4XA04)
  D-glucose 6-phosphate = 1D-myo-inositol 3-phosphate [RHEA:10716]
Step 2 of 2: inositol-phosphate phosphatase (EC 3.1.3.25). Genes: COCC4DRAFT_196172 (N4WX03), COCC4DRAFT_44706 (N4X0K9), COCC4DRAFT_193495 (N4XCI6)
  a myo-inositol phosphate + H2O = myo-inositol + phosphate [RHEA:24056]

Pathway: myo-inositol biosynthesis (polyol metabolism) in Bipolaris maydis ATCC 48331.
